# Thiamine metabolism - Thermoanaerobacterium thermosaccharolyticum DSM 571
KEGG pathway ttm00730
Organism: Thermoanaerobacterium thermosaccharolyticum DSM 571 (Prokaryotes > Bacteria > Clostridia > Thermoanaerobacterium)
Derived from the reference map by orthology, which does not show that the pathway is active here.
Class: Metabolism > Metabolism of cofactors and vitamins

Thiamine salvage pathway, HMP/HET => TMP (module M00899, complete in this genome)
Step 1: 5-(2-Hydroxyethyl)-4-methylthiazole => 4-Methyl-5-(2-phosphooxyethyl)thiazole. ATP + 5-(2-Hydroxyethyl)-4-methylthiazole <=> ADP + 4-Methyl-5-(2-phosphooxyethyl)thiazole (R04448, EC 2.7.1.50). Catalysed by hydroxyethylthiazole kinase: Tthe_1874.
Step 2: New starting compound: 4-Amino-5-hydroxymethyl-2-methylpyrimidine => 4-Amino-2-methyl-5-(phosphooxymethyl)pyrimidine. ATP + 4-Amino-5-hydroxymethyl-2-methylpyrimidine <=> ADP + 4-Amino-2-methyl-5-(phosphooxymethyl)pyrimidine (R03471, EC 2.7.1.49). Catalysed by hydroxymethylpyrimidine/phosphomethylpyrimidine kinase: Tthe_1876.
Step 3: 4-Amino-2-methyl-5-(phosphooxymethyl)pyrimidine => 4-Amino-5-hydroxymethyl-2-methylpyrimidine diphosphate. ATP + 4-Amino-2-methyl-5-(phosphooxymethyl)pyrimidine <=> ADP + 4-Amino-5-hydroxymethyl-2-methylpyrimidine diphosphate (R04509, EC 2.7.4.7). Catalysed by hydroxymethylpyrimidine/phosphomethylpyrimidine kinase: Tthe_1876.
Step 4: 4-Amino-5-hydroxymethyl-2-methylpyrimidine diphosphate + 4-Methyl-5-(2-phosphooxyethyl)thiazole => Thiamin monophosphate. 4-Amino-5-hydroxymethyl-2-methylpyrimidine diphosphate + 4-Methyl-5-(2-phosphooxyethyl)thiazole <=> Diphosphate + Thiamin monophosphate (R03223, EC 2.5.1.3). Catalysed by thiamine-phosphate pyrophosphorylase: Tthe_1873.

Thiamine biosynthesis, prokaryotes, AIR (+ DXP/tyrosine) => TMP/TPP (module M00127, partly present)
Step 1: Sulfur-carrier protein => Adenylyl-[sulfur-carrier protein]. Reaction R07459. No gene is listed for this step.
Step 2: Adenylyl-[sulfur-carrier protein] => Thiocarboxy-[sulfur-carrier protein]. [Enzyme]-S-sulfanylcysteine + Adenylyl-[sulfur-carrier protein] + Reduced acceptor <=> AMP + Thiocarboxy-[sulfur-carrier protein] + [Enzyme]-cysteine + Acceptor (R07461, EC 2.8.1.4). Catalysed by tRNA uracil 4-sulfurtransferase: Tthe_1780.
Step 3: New starting compound: L-Tyrosine => Iminoglycine. L-Tyrosine + S-Adenosyl-L-methionine + Reduced acceptor <=> Iminoglycine + 4-Cresol + 5'-Deoxyadenosine + L-Methionine + Acceptor (R10246, EC 4.1.99.19). Catalysed by 2-iminoacetate synthase: Tthe_1964.
Step 4: 1-Deoxy-D-xylulose 5-phosphate + Iminoglycine + Thiocarboxy-[sulfur-carrier protein] => 2-[(2R,5Z)-2-Carboxy-4-methylthiazol-5(2H)-ylidene]ethyl phosphate. Reaction R10247. No gene is listed for this step.
Step 5: 2-[(2R,5Z)-2-Carboxy-4-methylthiazol-5(2H)-ylidene]ethyl phosphate => 2-(2-Carboxy-4-methylthiazol-5-yl)ethyl phosphate. Reaction R09977. No gene is listed for this step.
Step 6: New starting compound: Aminoimidazole ribotide => 4-Amino-2-methyl-5-(phosphooxymethyl)pyrimidine. Aminoimidazole ribotide + S-Adenosyl-L-methionine <=> 4-Amino-2-methyl-5-(phosphooxymethyl)pyrimidine + 5'-Deoxyadenosine + L-Methionine + Formate + CO (R03472, EC 4.1.99.17). Catalysed by phosphomethylpyrimidine synthase: Tthe_0971.
Step 7: 4-Amino-2-methyl-5-(phosphooxymethyl)pyrimidine => 4-Amino-5-hydroxymethyl-2-methylpyrimidine diphosphate. Reaction R04509 (Tthe_1876), as in step 3 of module M00899.
Step 8: 4-Amino-5-hydroxymethyl-2-methylpyrimidine diphosphate + 2-(2-Carboxy-4-methylthiazol-5-yl)ethyl phosphate => Thiamin monophosphate. 4-Amino-5-hydroxymethyl-2-methylpyrimidine diphosphate + 2-(2-Carboxy-4-methylthiazol-5-yl)ethyl phosphate <=> Thiamin monophosphate + Diphosphate + CO2 (R10712, EC 2.5.1.3). Catalysed by thiamine-phosphate pyrophosphorylase: Tthe_1873.
Step 9: Thiamin monophosphate => Thiamin diphosphate. Reaction R00617. No gene is listed for this step.

Further reactions
* Thiamin monophosphate => Thiamine. Thiamin monophosphate + H2O <=> Thiamine + Orthophosphate (R02135, EC 3.1.3.100). Catalysed by ribosome biogenesis GTPase / thiamine phosphate phosphatase: Tthe_1519.
* Thiamine => Thiamin diphosphate. ATP + Thiamine <=> AMP + Thiamin diphosphate (R00619, EC 2.7.6.2). Catalysed by thiamine pyrophosphokinase: Tthe_1517.
* Thiamin diphosphate => Thiamin monophosphate. Thiamin diphosphate + H2O <=> Thiamin monophosphate + Orthophosphate (R00615, EC 3.6.1.-). Catalysed by ribosome biogenesis GTPase / thiamine phosphate phosphatase: Tthe_1519.
* Thiamin diphosphate => Thiamin triphosphate. Thiamin diphosphate + ADP <=> Thiamin triphosphate + AMP (R11319, EC 2.7.4.3). Catalysed by adenylate kinase: Tthe_0453.
* D-Glyceraldehyde 3-phosphate + Pyruvate => 1-Deoxy-D-xylulose 5-phosphate. Pyruvate + D-Glyceraldehyde 3-phosphate <=> 1-Deoxy-D-xylulose 5-phosphate + CO2 (R05636, EC 2.2.1.7). Catalysed by 1-deoxy-D-xylulose-5-phosphate synthase: Tthe_1314.
* [Enzyme]-cysteine + L-Cysteine => [Enzyme]-S-sulfanylcysteine. [Enzyme]-cysteine + L-Cysteine <=> [Enzyme]-S-sulfanylcysteine + L-Alanine (R07460, EC 2.8.1.7). Catalysed by cysteine desulfurase: Tthe_1781, Tthe_1255.

Compounds on the reference map, across all species
NAD+; Pyridoxal phosphate; Pyruvate; Glycine; Thiamin diphosphate; L-Tyrosine; L-Cysteine; D-Glyceraldehyde 3-phosphate; Thiamine; Thiamin monophosphate; 4-Amino-5-hydroxymethyl-2-methylpyrimidine; Thiamine acetic acid; Thiamin triphosphate; Aminoimidazole ribotide; 5-(2-Hydroxyethyl)-4-methylthiazole; 4-Methyl-5-(2-phosphooxyethyl)thiazole; 4-Amino-2-methyl-5-(phosphooxymethyl)pyrimidine; 4-Amino-5-hydroxymethyl-2-methylpyrimidine diphosphate; Thiamine aldehyde; 1-Deoxy-D-xylulose 5-phosphate; Iminoglycine; Sulfur-carrier protein; [Enzyme]-cysteine; [Enzyme]-S-sulfanylcysteine; Adenylyl-[sulfur-carrier protein]; Thiocarboxy-[sulfur-carrier protein]; N-Formyl-4-amino-5-aminomethyl-2-methylpyrimidine; 2-[(2R,5Z)-2-Carboxy-4-methylthiazol-5(2H)-ylidene]ethyl phosphate; 2-(2-Carboxy-4-methylthiazol-5-yl)ethyl phosphate; 4-Amino-5-aminomethyl-2-methylpyrimidine; ADP-5-ethyl-4-methylthiazole-2-carboxylate

Modules complete in this genome
* Thiamine salvage pathway, HMP/HET => TMP (M00899)

Related pathways
* Glycolysis / Gluconeogenesis; Purine metabolism; Glycine, serine and threonine metabolism; Cysteine and methionine metabolism; Phenylalanine, tyrosine and tryptophan biosynthesis; Vitamin B6 metabolism
